One subsystem of EMBL GEMs Labrenzia alexandrii DFL 11, a genome-scale metabolic model of Labrenzia alexandrii DFL 11: 146 reactions and 109 genes.
The model file names no subsystems; reactions are grouped by the subsystem or pathway that their identifiers have in BiGG, VMH, KEGG or MetaCyc, so a group may be only a fragment of its pathway.

- 1,2-Diacyl-sn-glycerol (ditetradec-7-enoyl, n-C14:1) [periplasm] -> 1,2-Diacyl-sn-glycerol (ditetradec-7-enoyl, n-C14:1) [cytosol]. 1,2 diacylglycerol transport via flipping (periplasm to cytoplasm, n-C14:1), no gene assigned.
- 2-Acyl-sn-glycero-3-phosphoethanolamine (n-C14:1) [periplasm] -> 2-Acyl-sn-glycero-3-phosphoethanolamine (n-C14:1) [cytosol]. 2-Acyl-sn-glycero-3-phosphoethanolamine (n-C14:1) transporter via facilitated diffusion (periplasm), no gene assigned.
- 2-Acyl-sn-glycero-3-phosphoglycerol (n-C12:0) [periplasm] -> 2-Acyl-sn-glycero-3-phosphoglycerol (n-C12:0) [cytosol]. 2-Acyl-sn-glycero-3-phosphoglycerol (n-C12:0) transporter via facilitated diffusion (periplasm), no gene assigned.
- 2-Acyl-sn-glycero-3-phosphoglycerol (n-C14:0) [periplasm] -> 2-Acyl-sn-glycero-3-phosphoglycerol (n-C14:0) [cytosol]. 2-Acyl-sn-glycero-3-phosphoglycerol (n-C14:0) transporter via facilitated diffusion (periplasm), no gene assigned.
- 2-Acyl-sn-glycero-3-phosphoglycerol (n-C14:1) [periplasm] -> 2-Acyl-sn-glycero-3-phosphoglycerol (n-C14:1) [cytosol]. 2-Acyl-sn-glycero-3-phosphoglycerol (n-C14:1) transporter via facilitated diffusion (periplasm), no gene assigned.
- 2-Acyl-sn-glycero-3-phosphoglycerol (n-C16:0) [periplasm] -> 2-Acyl-sn-glycero-3-phosphoglycerol (n-C16:0) [cytosol]. 2-Acyl-sn-glycero-3-phosphoglycerol (n-C16:0) transporter via facilitated diffusion (periplasm), no gene assigned.
- 2-Acyl-sn-glycero-3-phosphoglycerol (n-C16:1) [periplasm] -> 2-Acyl-sn-glycero-3-phosphoglycerol (n-C16:1) [cytosol]. 2-Acyl-sn-glycero-3-phosphoglycerol (n-C16:1) transporter via facilitated diffusion (periplasm), no gene assigned.
- 2-Acyl-sn-glycero-3-phosphoglycerol (n-C18:0) [periplasm] -> 2-Acyl-sn-glycero-3-phosphoglycerol (n-C18:0) [cytosol]. 2-Acyl-sn-glycero-3-phosphoglycerol (n-C18:0) transporter via facilitated diffusion (periplasm), no gene assigned.
- H+ [periplasm] + 2-Dehydro-D-gluconate [periplasm] -> H+ [cytosol] + 2-Dehydro-D-gluconate [cytosol]. 2DHGLCNkt tpp, no gene assigned.
- Phosphate [cytosol] + D-Glycerate 2-phosphate [periplasm] -> D-Glycerate 2-phosphate [cytosol] + Phosphate [periplasm]. D Glycerate 2 phosphate phosphate antiporter periplasm, no gene assigned.
- H+ [periplasm] + 3,4-Dihydroxybenzoate [periplasm] <-> H+ [cytosol] + 3,4-Dihydroxybenzoate [cytosol]. 3,4DHBZ1t LPAREN pp RPAREN, encoded by WP_081450533.1.
- Phosphate [cytosol] + 3-Phospho-D-glycerate [periplasm] -> 3-Phospho-D-glycerate [cytosol] + Phosphate [periplasm]. 3 Phospho D glycerate phosphate antiporter periplasm, no gene assigned.
- H+ [periplasm] + 4-Hydroxybenzaldehyde [periplasm] -> H+ [cytosol] + 4-Hydroxybenzaldehyde [cytosol]. 4-hydroxybenzoaldehyde transport in via proton symport  (periplasm), no gene assigned.
- H+ [periplasm] + 4-Hydroxyphenylacetate [periplasm] -> H+ [cytosol] + 4-Hydroxyphenylacetate [cytosol]. 4 hydroxyphenylacetate transport in via proton symport periplasm, encoded by WP_008194165.1.
- H+ [periplasm] + 4-Hydroxy-L-threonine [periplasm] <-> 4-Hydroxy-L-threonine [cytosol] + H+ [cytosol]. 4-hydroxy-L-threonine transport, no gene assigned.
- Cis-Aconitate [periplasm] -> Cis-Aconitate [cytosol]. Cisaconitate transport periplasm, no gene assigned.
- Acetate [periplasm] + H+ [periplasm] <-> Acetate [cytosol] + H+ [cytosol]. Acetate reversible transport via proton symport (periplasm), encoded by WP_040450875.1.
- Acetate [periplasm] + Sodium [periplasm] <-> Acetate [cytosol] + Sodium [cytosol]. Na+/Acetate symport (periplasm), encoded by WP_040450875.1.
- ATP [cytosol] + H2O [cytosol] + D-Alanyl-D-alanine [periplasm] -> ADP [cytosol] + D-Alanyl-D-alanine [cytosol] + H+ [cytosol] + Phosphate [cytosol]. D-alanyl-D-alanine (DalaDala) transport via ABC system (periplasm), encoded by WP_008189572.1 and WP_008194600.1 and WP_008196232.1 and WP_040450951.1 and WP_040450952.1.
- L-Arabinose [cytosol] + H+ [periplasm] -> H+ [cytosol] + L-Arabinose [periplasm]. L-arabinose transport via proton antiport (periplasm), encoded by WP_008194103.1 or WP_040450463.1.
- ATP [cytosol] + H2O [cytosol] + L-Arginine [periplasm] -> ADP [cytosol] + L-Arginine [cytosol] + H+ [cytosol] + Phosphate [cytosol]. L-arginine transport via ABC system (periplasm) (EC 3.6.3.21), encoded by (WP_008190407.1 and WP_008194224.1) or (WP_008190481.1 and WP_008191694.1 and WP_008195078.1 and WP_008195597.1) or (WP_008191170.1 and WP_008191404.1 and WP_008194755.1 and WP_040450877.1).
- Agmatine [cytosol] + L-Arginine [periplasm] <-> L-Arginine [cytosol] + Agmatine [periplasm]. Arginine/agmatine antiport (periplasm), no gene assigned.
- Arsenite [cytosol] + Sodium [periplasm] -> Sodium [cytosol] + Arsenite [periplasm]. Arsenite transporter via sodium antiport (periplasm), encoded by WP_008196704.1.
- ATP [cytosol] + H2O [cytosol] + L-Aspartate [periplasm] -> ADP [cytosol] + L-Aspartate [cytosol] + H+ [cytosol] + Phosphate [cytosol]. L-aspartate transport via ABC system (periplasm) (EC 3.6.3.21), encoded by WP_008190481.1 and WP_008191694.1 and WP_008195078.1 and WP_008195597.1.
- H+ [periplasm] + Butanol [periplasm] <-> H+ [cytosol] + Butanol [cytosol]. Butanol transport via proton symport (periplasm), no gene assigned.
- ATP [cytosol] + H2O [cytosol] + Butanesulfonate [periplasm] -> ADP [cytosol] + Butanesulfonate [cytosol] + H+ [cytosol] + Phosphate [cytosol]. Butanesulfonate transport via ABC system (periplasm), encoded by WP_008193077.1 and WP_008194481.1 and WP_040450959.1.
- Butyrate (n-C4:0) [periplasm] + H+ [periplasm] <-> Butyrate (n-C4:0) [cytosol] + H+ [cytosol]. Butyrate transport via proton symport, reversible (periplasm), encoded by WP_040450875.1.
- Butyrate (n-C4:0) [periplasm] + Sodium [periplasm] -> Butyrate (n-C4:0) [cytosol] + Sodium [cytosol]. Butyrate transport via sodium symport (periplasm), encoded by WP_040450875.1.
- H+ [periplasm] + Benzaldehyde [periplasm] -> H+ [cytosol] + Benzaldehyde [cytosol]. Benzaldehyde transport in via proton symport (periplasm), no gene assigned.
- ATP [cytosol] + H2O [cytosol] + Cys-Gly [periplasm] -> ADP [cytosol] + Cys-Gly [cytosol] + H+ [cytosol] + Phosphate [cytosol]. L-Cysteinylglycine (Cys-Gly) transport via ABC system (periplasm), encoded by WP_008189572.1 and WP_008194600.1 and WP_008196232.1 and WP_040450951.1 and WP_040450952.1.
- Choline [periplasm] + H+ [periplasm] -> Choline [cytosol] + H+ [cytosol]. Choline transport via proton symport (periplasm), encoded by WP_008191215.1 or WP_008193376.1.
- CO2 [periplasm] <-> CO2 [cytosol]. CO2 transporter via diffusion (periplasm), spontaneous (no gene).
- L-Carnitine [periplasm] + H+ [periplasm] <-> L-Carnitine [cytosol] + H+ [cytosol]. L-carnitine outward transport (H+ antiport), encoded by WP_008193995.1.
- D-Alanine [periplasm] + H+ [periplasm] -> D-Alanine [cytosol] + H+ [cytosol]. D-alanine transport in via proton symport (periplasm), no gene assigned.
- H+ [periplasm] + D Arabinose [cytosol] -> H+ [cytosol] + D Arabinose [periplasm]. D-arabinose transport via proton antiport (periplasm), encoded by WP_040450463.1 or WP_040450926.1.
- H+ [periplasm] + Deoxyribose [periplasm] <-> H+ [cytosol] + Deoxyribose [cytosol]. Deoxy D ribose transport via proton symport periplasm, no gene assigned.
- H+ [periplasm] + 1-deoxy-D-xylulose [periplasm] -> 1-deoxy-D-xylulose [cytosol] + H+ [cytosol]. 1-deoxy-d-xyluose transport, no gene assigned.
- ATP [cytosol] + H2O [cytosol] + Ethanesulfonate [periplasm] -> ADP [cytosol] + Ethanesulfonate [cytosol] + H+ [cytosol] + Phosphate [cytosol]. Ethanesulfonate transport via ABC system (periplasm), encoded by WP_008193077.1 and WP_008194481.1 and WP_040450959.1.
- Ethanol [periplasm] <-> Ethanol [cytosol]. Ethanol reversible transport via diffusion (periplasm), spontaneous (no gene).
- GTP [cytosol] + H2O [cytosol] + Fe2+ [periplasm] -> Fe2+ [cytosol] + GDP [cytosol] + H+ [cytosol] + Phosphate [cytosol]. Iron (II) transport via ABC system (GTP) (periplasm), encoded by WP_008195267.1.
- GTP [cytosol] + H2O [cytosol] + Fe3+ [periplasm] -> Fe3+ [cytosol] + GDP [cytosol] + H+ [cytosol] + Phosphate [cytosol]. Iron (III) transport via ABC system (GTP) (periplasm), encoded by WP_008195267.1.
- ATP [cytosol] + Enterochelin [cytosol] + H2O [cytosol] -> ADP [cytosol] + H+ [cytosol] + Phosphate [cytosol] + Enterochelin [periplasm]. Enterochelin transport2 via ABC system periplasm, encoded by WP_040453195.1 or WP_081450504.1.
- Formamide [cytosol] <-> Formamide [periplasm]. Formamide transport, no gene assigned.
- ATP [cytosol] + H2O [cytosol] + Sn-Glycero-3-phosphocholine [periplasm] -> ADP [cytosol] + Sn-Glycero-3-phosphocholine [cytosol] + H+ [cytosol] + Phosphate [cytosol]. Sn-glycerol-3-phosphocholine transport via ABC system (periplasm), encoded by (WP_008188752.1 and WP_008190058.1 and WP_008196833.1 and WP_040452765.1) or (WP_008188752.1 and WP_008196123.1 and WP_008196833.1 and WP_040452765.1).
- ATP [cytosol] + H2O [cytosol] + Sn-Glycero-3-phosphoethanolamine [periplasm] -> ADP [cytosol] + Sn-Glycero-3-phosphoethanolamine [cytosol] + H+ [cytosol] + Phosphate [cytosol]. Sn-glycerol-3-phosphoethanolamine transport via ABC system (periplasm), encoded by (WP_008188752.1 and WP_008190058.1 and WP_008196833.1 and WP_040452765.1) or (WP_008188752.1 and WP_008196123.1 and WP_008196833.1 and WP_040452765.1).
- ATP [cytosol] + H2O [cytosol] + Glycerophosphoglycerol [periplasm] -> ADP [cytosol] + Glycerophosphoglycerol [cytosol] + H+ [cytosol] + Phosphate [cytosol]. Sn-glycerol-3-phosphoglycerol transport via ABC system (periplasm), encoded by (WP_008188752.1 and WP_008190058.1 and WP_008196833.1 and WP_040452765.1) or (WP_008188752.1 and WP_008196123.1 and WP_008196833.1 and WP_040452765.1).
- ATP [cytosol] + H2O [cytosol] + Sn-Glycero-3-phospho-1-inositol [periplasm] -> ADP [cytosol] + Sn-Glycero-3-phospho-1-inositol [cytosol] + H+ [cytosol] + Phosphate [cytosol]. Sn-glycerol-3-phosphoethanolamine transport via ABC system (periplasm), encoded by (WP_008188752.1 and WP_008190058.1 and WP_008196833.1 and WP_040452765.1) or (WP_008188752.1 and WP_008196123.1 and WP_008196833.1 and WP_040452765.1).
- ATP [cytosol] + H2O [cytosol] + Glycerophosphoserine [periplasm] -> ADP [cytosol] + Glycerophosphoserine [cytosol] + H+ [cytosol] + Phosphate [cytosol]. Sn-glycerol-3-phosphoserine transport via ABC system (periplasm), encoded by (WP_008188752.1 and WP_008190058.1 and WP_008196833.1 and WP_040452765.1) or (WP_008188752.1 and WP_008196123.1 and WP_008196833.1 and WP_040452765.1).
- ATP [cytosol] + H2O [cytosol] + L-Glutamate [periplasm] -> ADP [cytosol] + L-Glutamate [cytosol] + H+ [cytosol] + Phosphate [cytosol]. L-glutamate transport via ABC system (periplasm) (EC 3.6.3.21), encoded by WP_008190481.1 and WP_008191694.1 and WP_008195078.1 and WP_008195597.1.
- 4-Aminobutanoate [cytosol] + L-Glutamate [periplasm] <-> L-Glutamate [cytosol] + 4-Aminobutanoate [periplasm]. 4-aminobutyrate/glutamate antiport (periplasm), encoded by WP_008194681.1.
- L-Glutamate [periplasm] + Sodium [periplasm] -> L-Glutamate [cytosol] + Sodium [cytosol]. Na+/glutamate symport (periplasm), encoded by WP_008192419.1.
- ATP [cytosol] + H2O [cytosol] + Glycine betaine [periplasm] -> ADP [cytosol] + Glycine betaine [cytosol] + H+ [cytosol] + Phosphate [cytosol]. Glycine betaine transport via ABC system (periplasm), encoded by WP_008193054.1 and WP_008194515.1 and WP_040451484.1.
- Glycine betaine [periplasm] + H+ [periplasm] -> Glycine betaine [cytosol] + H+ [cytosol]. Glycine betaine transport via proton symport (periplasm), encoded by WP_008193995.1.
- ATP [cytosol] + H2O [cytosol] + Glycerol 2-phosphate [periplasm] -> ADP [cytosol] + Glycerol 2-phosphate [cytosol] + H+ [cytosol] + Phosphate [cytosol]. Sn-Glycerol 2-phosphate transport via ABC system (periplasm), encoded by (WP_008188752.1 and WP_008190058.1 and WP_008196833.1 and WP_040452765.1) or (WP_008188752.1 and WP_008196123.1 and WP_008196833.1 and WP_040452765.1).
- ATP [cytosol] + H2O [cytosol] + Glycerol 3-phosphate [periplasm] -> ADP [cytosol] + Glycerol 3-phosphate [cytosol] + H+ [cytosol] + Phosphate [cytosol]. Sn-Glycerol 3-phosphate transport via ABC system (periplasm) (EC 3.6.3.20), encoded by (WP_008188752.1 and WP_008190058.1 and WP_008196833.1 and WP_040452765.1) or (WP_008188752.1 and WP_008196123.1 and WP_008196833.1 and WP_040452765.1).
- Glycolate [periplasm] + H+ [periplasm] <-> Glycolate [cytosol] + H+ [cytosol]. Glycolate transport via proton symport, reversible (periplasm), encoded by WP_008194234.1.
- Glycerol [cytosol] <-> Glycerol [periplasm]. Glycerol transport via channel (periplasm), spontaneous (no gene).
- Sodium [periplasm] + Bicarbonate [periplasm] -> Bicarbonate [cytosol] + Sodium [cytosol]. Bicarbonate transport (Na/HCO3 cotransport periplasme), encoded by WP_008194787.1.
- H2O [periplasm] <-> H2O [cytosol]. H2O transport via diffusion (periplasm), spontaneous (no gene).
- H+ [periplasm] + Hexanoate (n-C6:0) [periplasm] <-> H+ [cytosol] + Hexanoate (n-C6:0) [cytosol]. Hexanoate transport via proton symport, reversible (periplasm), no gene assigned.
- ATP [cytosol] + H2O [cytosol] + L-Histidine [periplasm] -> ADP [cytosol] + H+ [cytosol] + L-Histidine [cytosol] + Phosphate [cytosol]. L-histidine transport via ABC system (periplasm) (EC 3.6.3.21), encoded by (WP_008190407.1 and WP_008194224.1) or (WP_008190481.1 and WP_008191694.1 and WP_008195078.1 and WP_008195597.1).
- H+ [periplasm] + Isocitrate [periplasm] <-> H+ [cytosol] + Isocitrate [cytosol]. ICITt kt, no gene assigned.
- ATP [cytosol] + H2O [cytosol] + L-Isoleucine [periplasm] -> ADP [cytosol] + H+ [cytosol] + L-Isoleucine [cytosol] + Phosphate [cytosol]. L-isoleucine transport via ABC system (periplasm), encoded by (WP_008190481.1 and WP_008191694.1 and WP_008195078.1 and WP_008195597.1) or (WP_008188995.1 and WP_008193854.1 and WP_008197055.1 and WP_040450972.1 and WP_040453215.1) or (WP_008188995.1 and WP_008197055.1 and WP_040450972.1 and WP_040453215.1 and WP_081450642.1) or (WP_008190228.1 and WP_008195657.1 and WP_008196447.1 and WP_008197055.1 and WP_040450972.1) or (WP_008191716.1 and WP_008194068.1 and WP_008194193.1 and WP_008197055.1 and WP_040450972.1) or (WP_008192725.1 and WP_008193854.1 and WP_008197055.1 and WP_040450972.1 and WP_040453215.1).
- ATP [cytosol] + H2O [cytosol] + Isethionic acid [periplasm] -> ADP [cytosol] + H+ [cytosol] + Isethionic acid [cytosol] + Phosphate [cytosol]. Isethionate transport via ABC system (periplasm), encoded by WP_008193077.1 and WP_008194481.1 and WP_040450959.1.
- ATP [cytosol] + H2O [cytosol] + KDO(2)-lipid IV(A) [cytosol] -> ADP [cytosol] + H+ [cytosol] + Phosphate [cytosol] + KDO(2)-lipid IV(A) [periplasm]. KDO(2)-lipid IV A transport via ABC system (periplasm), encoded by WP_008195118.1 or WP_040451030.1.
- ATP [cytosol] + H2O [cytosol] + L-Leucine [periplasm] -> ADP [cytosol] + H+ [cytosol] + L-Leucine [cytosol] + Phosphate [cytosol]. L-leucine transport via ABC system (periplasm), encoded by (WP_008190481.1 and WP_008191694.1 and WP_008195078.1 and WP_008195597.1) or (WP_008192725.1 and WP_008193854.1 and WP_008197055.1 and WP_040450972.1) or (WP_008188995.1 and WP_008193854.1 and WP_008197055.1 and WP_040450972.1 and WP_040453215.1) or (WP_008188995.1 and WP_008197055.1 and WP_040450972.1 and WP_040453215.1 and WP_081450642.1) or (WP_008190228.1 and WP_008195657.1 and WP_008196447.1 and WP_008197055.1 and WP_040450972.1) or (WP_008191716.1 and WP_008194068.1 and WP_008194193.1 and WP_008197055.1 and WP_040450972.1) or (WP_008192725.1 and WP_008193854.1 and WP_008197055.1 and WP_040450972.1 and WP_040453215.1).
- H+ [periplasm] + L-Lactate [periplasm] <-> H+ [cytosol] + L-Lactate [cytosol]. L-lactate reversible transport via proton symport (periplasm), encoded by WP_008194234.1.
- Methanol [periplasm] <-> Methanol [cytosol]. Methanol reversible transport via diffusion (periplasm), spontaneous (no gene).
- ATP [cytosol] + H2O [cytosol] + L-Methionine [periplasm] -> ADP [cytosol] + H+ [cytosol] + L-Methionine [cytosol] + Phosphate [cytosol]. L-methionine transport via ABC system (periplasm), encoded by WP_008190481.1 and WP_008191694.1 and WP_008195078.1 and WP_008195597.1.
- ATP [cytosol] + H2O [cytosol] + Methanesulfonate [periplasm] -> ADP [cytosol] + H+ [cytosol] + Methanesulfonate [cytosol] + Phosphate [cytosol]. Methanesulfonate transport via ABC system (periplasm), encoded by WP_008193077.1 and WP_008194481.1 and WP_040450959.1.
- H+ [periplasm] + Nitrate [periplasm] -> H+ [cytosol] + Nitrate [cytosol]. Nitrate transport in via proton symport (periplasm), no gene assigned.
- 2 H+ [periplasm] + Oxaloacetate [periplasm] -> 2 H+ [cytosol] + Oxaloacetate [cytosol]. Oxaloacetate transport via proton symport 2 H  periplasm, no gene assigned.
- ATP [cytosol] + H2O [cytosol] + Ornithine [periplasm] -> ADP [cytosol] + H+ [cytosol] + Ornithine [cytosol] + Phosphate [cytosol]. Ornithine transport via ABC system (periplasm) (EC 3.6.3.21), encoded by WP_008191170.1 and WP_008191404.1 and WP_008194755.1 and WP_040450877.1.
- Formate [cytosol] + Oxalate [periplasm] <-> Oxalate [cytosol] + Formate [periplasm]. Oxalate:Formate antiporter (periplasm), encoded by WP_008190692.1.
- ATP [cytosol] + H2O [cytosol] + 1,2-didodecanoyl-sn-glycerol 3-phosphate [cytosol] -> ADP [cytosol] + H+ [cytosol] + Phosphate [cytosol] + 1,2-didodecanoyl-sn-glycerol 3-phosphate [periplasm]. Phosphatidate transport via ABC system (n-C12:0, periplasm), encoded by WP_008195118.1 or WP_040451030.1.
- ATP [cytosol] + H2O [cytosol] + 1,2-ditetradecanoyl-sn-glycerol 3-phosphate [cytosol] -> ADP [cytosol] + H+ [cytosol] + Phosphate [cytosol] + 1,2-ditetradecanoyl-sn-glycerol 3-phosphate [periplasm]. Phosphatidate transport via ABC system (n-C14:0, periplasm), encoded by WP_008195118.1 or WP_040451030.1.
- ATP [cytosol] + H2O [cytosol] + 1,2-ditetradec-7-enoyl-sn-glycerol 3-phosphate [cytosol] -> ADP [cytosol] + H+ [cytosol] + Phosphate [cytosol] + 1,2-ditetradec-7-enoyl-sn-glycerol 3-phosphate [periplasm]. Phosphatidate transport via ABC system (n-C14:1, periplasm), encoded by WP_008195118.1 or WP_040451030.1.
- ATP [cytosol] + H2O [cytosol] + 1,2-dihexadecanoyl-sn-glycerol 3-phosphate [cytosol] -> ADP [cytosol] + H+ [cytosol] + Phosphate [cytosol] + 1,2-dihexadecanoyl-sn-glycerol 3-phosphate [periplasm]. Phosphatidate transport via ABC system (n-C16:0, periplasm), encoded by WP_008195118.1 or WP_040451030.1.
- ATP [cytosol] + H2O [cytosol] + 1,2-dihexadec-9-enoyl-sn-glycerol 3-phosphate [cytosol] -> ADP [cytosol] + H+ [cytosol] + Phosphate [cytosol] + 1,2-dihexadec-9-enoyl-sn-glycerol 3-phosphate [periplasm]. Phosphatidate transport via ABC system (n-C16:1, periplasm), encoded by WP_008195118.1 or WP_040451030.1.
- ATP [cytosol] + H2O [cytosol] + 1,2-dioctadecanoyl-sn-glycerol 3-phosphate [cytosol] -> ADP [cytosol] + H+ [cytosol] + Phosphate [cytosol] + 1,2-dioctadecanoyl-sn-glycerol 3-phosphate [periplasm]. Phosphatidate transport via ABC system (n-C18:0, periplasm), encoded by WP_008195118.1 or WP_040451030.1.
- ATP [cytosol] + H2O [cytosol] + 1,2-dioctadec-11-enoyl-sn-glycerol 3-phosphate [cytosol] -> ADP [cytosol] + H+ [cytosol] + Phosphate [cytosol] + 1,2-dioctadec-11-enoyl-sn-glycerol 3-phosphate [periplasm]. Phosphatidate transport via ABC system (n-C18:1, periplasm), encoded by WP_008195118.1 or WP_040451030.1.
- Sodium [periplasm] + Phenylacetic acid [periplasm] <-> Sodium [cytosol] + Phenylacetic acid [cytosol]. Phenylacetic acid transport via sodium symport MSF, no gene assigned.
- ATP [cytosol] + H2O [cytosol] + Phosphatidylethanolamine (didodecanoyl, n-C12:0) [cytosol] -> ADP [cytosol] + H+ [cytosol] + Phosphate [cytosol] + Phosphatidylethanolamine (didodecanoyl, n-C12:0) [periplasm]. Phosphatidylethanolamine transport via ABC system (n-C12:0, periplasm), encoded by WP_008195118.1 or WP_008195941.1 or WP_040451030.1.
- ATP [cytosol] + H2O [cytosol] + Phosphatidylethanolamine (ditetradecanoyl, n-C14:0) [cytosol] -> ADP [cytosol] + H+ [cytosol] + Phosphate [cytosol] + Phosphatidylethanolamine (ditetradecanoyl, n-C14:0) [periplasm]. Phosphatidylethanolamine transport via ABC system (n-C14:0, periplasm), encoded by WP_008195118.1 or WP_040451030.1.
- ATP [cytosol] + H2O [cytosol] + Phosphatidylethanolamine (ditetradec-7-enoyl, n-C14:1) [cytosol] -> ADP [cytosol] + H+ [cytosol] + Phosphate [cytosol] + Phosphatidylethanolamine (ditetradec-7-enoyl, n-C14:1) [periplasm]. Phosphatidylethanolamine transport via ABC system (n-C14:1, periplasm), encoded by WP_008195118.1 or WP_040451030.1.
- ATP [cytosol] + H2O [cytosol] + Phosphatidylethanolamine (dihexadecanoyl, n-C16:0) [cytosol] -> ADP [cytosol] + H+ [cytosol] + Phosphate [cytosol] + Phosphatidylethanolamine (dihexadecanoyl, n-C16:0) [periplasm]. Phosphatidylethanolamine transport via ABC system (n-C16:0, periplasm), encoded by WP_008195118.1 or WP_008195941.1 or WP_040451030.1.
- ATP [cytosol] + H2O [cytosol] + Phosphatidylethanolamine (dihexadec-9enoyl, n-C16:1) [cytosol] -> ADP [cytosol] + H+ [cytosol] + Phosphate [cytosol] + Phosphatidylethanolamine (dihexadec-9enoyl, n-C16:1) [periplasm]. Phosphatidylethanolamine transport via ABC system (n-C16:1, periplasm), encoded by WP_008195118.1 or WP_008195941.1 or WP_040451030.1.
- ATP [cytosol] + H2O [cytosol] + Phosphatidylethanolamine (dioctadecanoyl, n-C18:0) [cytosol] -> ADP [cytosol] + H+ [cytosol] + Phosphate [cytosol] + Phosphatidylethanolamine (dioctadecanoyl, n-C18:0) [periplasm]. Phosphatidylethanolamine transport via ABC system (n-C18:0, periplasm), encoded by WP_008195118.1 or WP_008195941.1 or WP_040451030.1.
- ATP [cytosol] + H2O [cytosol] + Phosphatidylethanolamine (dioctadec-11-enoyl, n-C18:1) [cytosol] -> ADP [cytosol] + H+ [cytosol] + Phosphate [cytosol] + Phosphatidylethanolamine (dioctadec-11-enoyl, n-C18:1) [periplasm]. Phosphatidylethanolamine transport via ABC system (n-C18:1, periplasm), encoded by WP_008195118.1 or WP_008195941.1 or WP_040451030.1.
- ATP [cytosol] + H2O [cytosol] + Phosphatidylglycerol (didodecanoyl, n-C12:0) [cytosol] -> ADP [cytosol] + H+ [cytosol] + Phosphate [cytosol] + Phosphatidylglycerol (didodecanoyl, n-C12:0) [periplasm]. Phosphatidylglycerol transport via ABC system (n-C12:0, periplasm), encoded by WP_008195118.1 or WP_040451030.1.
- ATP [cytosol] + H2O [cytosol] + Phosphatidylglycerol (ditetradecanoyl, n-C14:0) [cytosol] -> ADP [cytosol] + H+ [cytosol] + Phosphate [cytosol] + Phosphatidylglycerol (ditetradecanoyl, n-C14:0) [periplasm]. Phosphatidylglycerol transport via ABC system (n-C14:0, periplasm), encoded by WP_008195118.1 or WP_040451030.1.
- ATP [cytosol] + H2O [cytosol] + Phosphatidylglycerol (ditetradec-7-enoyl, n-C14:1) [cytosol] -> ADP [cytosol] + H+ [cytosol] + Phosphate [cytosol] + Phosphatidylglycerol (ditetradec-7-enoyl, n-C14:1) [periplasm]. Phosphatidylglycerol transport via ABC system (n-C14:1, periplasm), encoded by WP_008195118.1 or WP_040451030.1.
- ATP [cytosol] + H2O [cytosol] + Phosphatidylglycerol (dihexadecanoyl, n-C16:0) [cytosol] -> ADP [cytosol] + H+ [cytosol] + Phosphate [cytosol] + Phosphatidylglycerol (dihexadecanoyl, n-C16:0) [periplasm]. Phosphatidylglycerol transport via ABC system (n-C16:0, periplasm), encoded by WP_008195118.1 or WP_040451030.1.
- ATP [cytosol] + H2O [cytosol] + Phosphatidylglycerol (dihexadec-9-enoyl, n-C16:1) [cytosol] -> ADP [cytosol] + H+ [cytosol] + Phosphate [cytosol] + Phosphatidylglycerol (dihexadec-9-enoyl, n-C16:1) [periplasm]. Phosphatidylglycerol transport via ABC system (n-C16:1, periplasm), encoded by WP_008195118.1 or WP_040451030.1.
- ATP [cytosol] + H2O [cytosol] + Phosphatidylglycerol (dioctadecanoyl, n-C18:0) [cytosol] -> ADP [cytosol] + H+ [cytosol] + Phosphate [cytosol] + Phosphatidylglycerol (dioctadecanoyl, n-C18:0) [periplasm]. Phosphatidylglycerol transport via ABC system (n-C18:0, periplasm), encoded by WP_008195118.1 or WP_040451030.1.
- ATP [cytosol] + H2O [cytosol] + Phosphatidylglycerol (dioctadec-11-enoyl, n-C18:1) [cytosol] -> ADP [cytosol] + H+ [cytosol] + Phosphate [cytosol] + Phosphatidylglycerol (dioctadec-11-enoyl, n-C18:1) [periplasm]. Phosphatidylglycerol transport via ABC system (n-C18:1, periplasm), encoded by WP_008195118.1 or WP_040451030.1.
- ATP [cytosol] + H2O [cytosol] + Phosphatidylglycerophosphate (didodecanoyl, n-C12:0) [cytosol] -> ADP [cytosol] + H+ [cytosol] + Phosphate [cytosol] + Phosphatidylglycerophosphate (didodecanoyl, n-C12:0) [periplasm]. Phosphatidylglycerophosphate transport via ABC system (n-C12:0, periplasm), encoded by WP_008195118.1 or WP_008195941.1 or WP_040451030.1.
- ATP [cytosol] + H2O [cytosol] + Phosphatidylglycerophosphate (ditetradecanoyl, n-C14:0) [cytosol] -> ADP [cytosol] + H+ [cytosol] + Phosphate [cytosol] + Phosphatidylglycerophosphate (ditetradecanoyl, n-C14:0) [periplasm]. Phosphatidylglycerophosphate transport via ABC system (n-C14:0, periplasm), encoded by WP_008195118.1 or WP_040451030.1.
- ATP [cytosol] + H2O [cytosol] + Phosphatidylglycerophosphate (ditetradec-7-enoyl, n-C14:1) [cytosol] -> ADP [cytosol] + H+ [cytosol] + Phosphate [cytosol] + Phosphatidylglycerophosphate (ditetradec-7-enoyl, n-C14:1) [periplasm]. Phosphatidylglycerophosphate transport via ABC system (n-C14:1, periplasm), encoded by WP_008195118.1 or WP_040451030.1.
- ATP [cytosol] + H2O [cytosol] + Phosphatidylglycerophosphate (dihexadecanoyl, n-C16:0) [cytosol] -> ADP [cytosol] + H+ [cytosol] + Phosphate [cytosol] + Phosphatidylglycerophosphate (dihexadecanoyl, n-C16:0) [periplasm]. Phosphatidylglycerophosphate transport via ABC system (n-C16:0, periplasm), encoded by WP_008195118.1 or WP_008195941.1 or WP_040451030.1.
- ATP [cytosol] + H2O [cytosol] + Phosphatidylglycerophosphate (dihexadec-9-enoyl, n-C16:1) [cytosol] -> ADP [cytosol] + H+ [cytosol] + Phosphate [cytosol] + Phosphatidylglycerophosphate (dihexadec-9-enoyl, n-C16:1) [periplasm]. Phosphatidylglycerophosphate transport via ABC system (n-C16:1, periplasm), encoded by WP_008195118.1 or WP_008195941.1 or WP_040451030.1.
- ATP [cytosol] + H2O [cytosol] + Phosphatidylglycerophosphate (dioctadecanoyl, n-C18:0) [cytosol] -> ADP [cytosol] + H+ [cytosol] + Phosphate [cytosol] + Phosphatidylglycerophosphate (dioctadecanoyl, n-C18:0) [periplasm]. Phosphatidylglycerophosphate transport via ABC system (n-C18:0, periplasm), encoded by WP_008195118.1 or WP_008195941.1 or WP_040451030.1.
- ATP [cytosol] + H2O [cytosol] + Phosphatidylglycerophosphate (dioctadec-11-enoyl, n-C18:1) [cytosol] -> ADP [cytosol] + H+ [cytosol] + Phosphate [cytosol] + Phosphatidylglycerophosphate (dioctadec-11-enoyl, n-C18:1) [periplasm]. Phosphatidylglycerophosphate transport via ABC system (n-C18:1, periplasm), encoded by WP_008195118.1 or WP_008195941.1 or WP_040451030.1.
- 3 Sodium [periplasm] + Phosphate [periplasm] -> 3 Sodium [cytosol] + Phosphate [cytosol]. Phosphate transport in via three Na+ symporter (periplasm), encoded by WP_008194243.1.
- H2O [cytosol] + Diphosphate [cytosol] -> 2 Phosphate [cytosol] + H+ [periplasm]. Inorganic diphosphatase (one proton translocation) (periplasm) (EC 3.6.1.1), encoded by WP_040451805.1.
- H+ [periplasm] + Propionate (n-C3:0) [periplasm] -> H+ [cytosol] + Propionate (n-C3:0) [cytosol]. H+/Propionate symporter (periplasm), encoded by WP_040450875.1.
- Sodium [periplasm] + Propionate (n-C3:0) [periplasm] -> Sodium [cytosol] + Propionate (n-C3:0) [cytosol]. Na+/Propionate symporter (periplasm), encoded by WP_040450875.1.
- H+ [periplasm] + Phenylpropanoate [periplasm] <-> H+ [cytosol] + Phenylpropanoate [cytosol]. 3-phenylpropionate transport via proton symport, reversible (periplasm), encoded by WP_008188632.1.
- ATP [cytosol] + H2O [cytosol] + L-Proline [periplasm] -> ADP [cytosol] + H+ [cytosol] + Phosphate [cytosol] + L-Proline [cytosol]. L-proline transport via ABC system (periplasm), encoded by (WP_008195521.1 and WP_040450920.1) or (WP_008193054.1 and WP_008194515.1 and WP_040451484.1) or (WP_008190481.1 and WP_008191694.1 and WP_008195078.1 and WP_008195597.1).
- H+ [periplasm] + L-Proline [periplasm] <-> H+ [cytosol] + L-Proline [cytosol]. L-proline reversible transport via proton symport (periplasm), encoded by WP_008193995.1.
- ATP [cytosol] + H2O [cytosol] + L-Prolinylglycine [periplasm] -> ADP [cytosol] + H+ [cytosol] + Phosphate [cytosol] + L-Prolinylglycine [cytosol]. L-Prolinylglycine (Pro-Gly) transport via ABC system (periplasm), encoded by WP_008189572.1 and WP_008194600.1 and WP_008196232.1 and WP_040450951.1 and WP_040450952.1.
- ATP [cytosol] + H2O [cytosol] + Putrescine [periplasm] -> ADP [cytosol] + H+ [cytosol] + Phosphate [cytosol] + Putrescine [cytosol]. Putrescine transport via ABC system (periplasm) (EC 3.6.3.31), encoded by WP_040452714.1 or (WP_008189390.1 and WP_008192778.1 and WP_008194036.1 and WP_040452847.1) or (WP_008190554.1 and WP_008193479.1 and WP_040451277.1 and WP_040452714.1) or (WP_008192409.1 and WP_008194719.1 and WP_008195750.1 and WP_008196231.1) or (WP_008192778.1 and WP_008194036.1 and WP_040452844.1 and WP_040452847.1) or (WP_008194719.1 and WP_008195750.1 and WP_008196231.1 and WP_040452548.1).
- H+ [periplasm] + Pyruvate [periplasm] <-> H+ [cytosol] + Pyruvate [cytosol]. Pyruvate reversible transport via proton symport (periplasm), encoded by WP_040450875.1.
- Sodium [periplasm] + Pyruvate [periplasm] -> Sodium [cytosol] + Pyruvate [cytosol]. Pyruvate transport via sodium symport, encoded by WP_040450875.1.
- ATP [cytosol] + H2O [cytosol] + D-Ribose [periplasm] -> ADP [cytosol] + H+ [cytosol] + Phosphate [cytosol] + D-Ribose [cytosol]. D-ribose transport via ABC system (periplasm) (EC 3.6.3.17), encoded by WP_008191691.1 or (WP_008188788.1 and WP_008190248.1 and WP_008191691.1 and WP_040450994.1) or (WP_008190248.1 and WP_008195402.1 and WP_040450994.1 and WP_040452436.1).
- ATP [cytosol] + H2O [cytosol] + Salmochelin-S4 [cytosol] -> ADP [cytosol] + H+ [cytosol] + Phosphate [cytosol] + Salmochelin-S4 [periplasm]. Salmochelin S4 transport via ABC system periplasm, encoded by WP_040453195.1 or WP_081450504.1.
- ATP [cytosol] + H2O [cytosol] + Spermidine [periplasm] -> ADP [cytosol] + H+ [cytosol] + Phosphate [cytosol] + Spermidine [cytosol]. Spermidine transport via ABC system (periplasm) (EC 3.6.3.31), encoded by (WP_008190554.1 and WP_008193479.1 and WP_040451277.1 and WP_040452714.1) or (WP_008192409.1 and WP_008194719.1 and WP_008195750.1 and WP_008196231.1) or (WP_008194719.1 and WP_008195750.1 and WP_008196231.1 and WP_040452548.1).
- ATP [cytosol] + H2O [cytosol] + Sulfoacetate [periplasm] -> ADP [cytosol] + H+ [cytosol] + Phosphate [cytosol] + Sulfoacetate [cytosol]. Sulfoacetate transport via ABC system (periplasm), no gene assigned.
- Phosphoenolpyruvate [cytosol] + D-Tagatose [periplasm] -> Pyruvate [cytosol] + D-Tagatose-1-phosphate [cytosol]. D Tagatose transport via PEPPyr PTS periplasm, no gene assigned.
- D-tartrate [periplasm] <-> D-tartrate [cytosol]. D Tartrate facilitated transport periplasm, no gene assigned.
- ATP [cytosol] + H2O [cytosol] + Taurine [periplasm] -> ADP [cytosol] + H+ [cytosol] + Phosphate [cytosol] + Taurine [cytosol]. Taurine transport via ABC system (periplasm) (EC 3.6.3.36), encoded by WP_008193077.1 and WP_008194481.1 and WP_040450959.1.
- H+ [periplasm] + 4-Hydroxybenzoate [periplasm] <-> 4-Hydroxybenzoate [cytosol] + H+ [cytosol]. UHBZ1t LPAREN pp RPAREN, encoded by WP_081450533.1.
- Urea [periplasm] <-> Urea [cytosol]. Urea transport via facilitate diffusion (periplasm), no gene assigned.
- ATP [cytosol] + H2O [cytosol] + L-Valine [periplasm] -> ADP [cytosol] + H+ [cytosol] + Phosphate [cytosol] + L-Valine [cytosol]. L-valine transport via ABC system (periplasm), encoded by (WP_008190481.1 and WP_008191694.1 and WP_008195078.1 and WP_008195597.1) or (WP_008188995.1 and WP_008193854.1 and WP_008197055.1 and WP_040450972.1 and WP_040453215.1) or (WP_008188995.1 and WP_008197055.1 and WP_040450972.1 and WP_040453215.1 and WP_081450642.1) or (WP_008190228.1 and WP_008195657.1 and WP_008196447.1 and WP_008197055.1 and WP_040450972.1) or (WP_008191716.1 and WP_008194068.1 and WP_008194193.1 and WP_008197055.1 and WP_040450972.1) or (WP_008192725.1 and WP_008193854.1 and WP_008197055.1 and WP_040450972.1 and WP_040453215.1).
- H+ [periplasm] + Vanillin [periplasm] <-> H+ [cytosol] + Vanillin [cytosol]. Vanillinproton symport transport, no gene assigned.
- ATP [cytosol] + H2O [cytosol] + D-Xylose [periplasm] -> ADP [cytosol] + H+ [cytosol] + Phosphate [cytosol] + D-Xylose [cytosol]. D-xylose transport via ABC system (periplasm), encoded by (WP_008192572.1 and WP_008196292.1 and WP_040452436.1) or (WP_008192572.1 and WP_040452436.1 and WP_040452711.1).
- H+ [periplasm] + D-Xylose [periplasm] -> H+ [cytosol] + D-Xylose [cytosol]. D-xylose transport in via proton symport (periplasm), encoded by WP_008190501.1.
- H+ [periplasm] + Arsenate [periplasm] <-> Arsenate [cytosol] + H+ [cytosol]. Arsenate reversible transport via symport (periplasm), no gene assigned.
- Arsenate [cytosol] + Sodium [periplasm] -> Sodium [cytosol] + Arsenate [periplasm]. Arsenate transporter via sodium antiport (periplasm), encoded by WP_008196704.1.
- D-Carnitine [periplasm] + H+ [periplasm] <-> D-Carnitine [cytosol] + H+ [cytosol]. D-carnitine outward transport (H+ antiport), encoded by WP_008193995.1.
- D-Carnitine [cytosol] + L-Carnitine [periplasm] -> L-Carnitine [cytosol] + D-Carnitine [periplasm]. L-carnitine/D-carnitine antiporter (periplasm), no gene assigned.
- ATP [cytosol] + L-Cysteine [cytosol] + H2O [cytosol] -> ADP [cytosol] + H+ [cytosol] + Phosphate [cytosol] + L-Cysteine [periplasm]. L-cysteine export via ABC system (cytoplasm to periplasm) (EC 3.6.3.21), encoded by WP_008191332.1 and WP_008194426.1.
- ATP [cytosol] + H2O [cytosol] + L-Cysteine [periplasm] -> ADP [cytosol] + L-Cysteine [cytosol] + H+ [cytosol] + Phosphate [cytosol]. L-cysteine uptake via ABC system (periplasm) (EC 3.6.3.21), encoded by WP_008190407.1 and WP_008194224.1 and WP_040452496.1.
- L-Cysteine [cytosol] -> L-Cysteine [periplasm]. L-cysteine export via facilitated transport, encoded by WP_008188639.1 or WP_008191019.1 or WP_008194513.1.
- ATP [cytosol] + Reduced glutathione [cytosol] + H2O [cytosol] -> ADP [cytosol] + H+ [cytosol] + Phosphate [cytosol] + Reduced glutathione [periplasm]. Glutathione export via ABC system (cytoplasm to periplasm), encoded by WP_081450504.1 or (WP_008191332.1 and WP_008194426.1).
- ATP [cytosol] + H2O [cytosol] + Reduced glutathione [periplasm] -> ADP [cytosol] + Reduced glutathione [cytosol] + H+ [cytosol] + Phosphate [cytosol]. Reduced glutathione via ABC system (periplasm), encoded by (WP_008189572.1 and WP_008189665.1 and WP_008195779.1 and WP_040451753.1) or (WP_008189572.1 and WP_008195779.1 and WP_040451221.1 and WP_040451753.1).
- H+ [cytosol] + Indole [cytosol] -> H+ [periplasm] + Indole [periplasm]. Indole transport via proton symport, irreversible (periplasm), encoded by WP_008197212.1 or (WP_008193670.1 and WP_008197212.1) or (WP_008188997.1 and WP_008197212.1 and WP_040450575.1) or (WP_008193670.1 and WP_008197212.1 and WP_040450575.1).
- H+ [periplasm] + Indole [periplasm] <-> H+ [cytosol] + Indole [cytosol]. Indole transport via proton symport, reversible (periplasm), no gene assigned.
- Lactose [cytosol] + H+ [periplasm] -> H+ [cytosol] + Lactose [periplasm]. Lactose transport via proton aniport (periplasm), encoded by WP_008192932.1 or WP_008194103.1 or WP_040450463.1.
- H+ [periplasm] + Lactose [periplasm] <-> H+ [cytosol] + Lactose [cytosol]. Lactose transport via proton symport (periplasm), no gene assigned.
- ATP [cytosol] + H2O [cytosol] + L-Lysine [periplasm] -> ADP [cytosol] + H+ [cytosol] + L-Lysine [cytosol] + Phosphate [cytosol]. L-lysine transport via ABC system (periplasm) (EC 3.6.3.21), encoded by (WP_008190407.1 and WP_008194224.1) or (WP_008189881.1 and WP_008190407.1 and WP_008192422.1 and WP_008194745.1) or (WP_008191170.1 and WP_008191404.1 and WP_008194755.1 and WP_040450877.1).
- L-Lysine [cytosol] + H+ [periplasm] -> H+ [cytosol] + L-Lysine [periplasm]. L-lysine transport out via proton antiport (cytoplasm to periplasm), encoded by WP_008191901.1.
- H+ [periplasm] + Melibiose [periplasm] -> H+ [cytosol] + Melibiose [cytosol]. Melibiose transport in via symport (periplasm), no gene assigned.
- Melibiose [cytosol] + H+ [periplasm] -> H+ [cytosol] + Melibiose [periplasm]. Melibiose transport in via antiport (periplasm), encoded by WP_008194103.1 or WP_040450463.1.
- ATP [cytosol] + H2O [cytosol] + L-Threonine [periplasm] -> ADP [cytosol] + H+ [cytosol] + Phosphate [cytosol] + L-Threonine [cytosol]. L-threonine transport via ABC system (periplasm), encoded by (WP_008188995.1 and WP_008193854.1 and WP_008197055.1 and WP_040450972.1 and WP_040453215.1) or (WP_008188995.1 and WP_008197055.1 and WP_040450972.1 and WP_040453215.1 and WP_081450642.1) or (WP_008191716.1 and WP_008194068.1 and WP_008194193.1 and WP_008197055.1 and WP_040450972.1) or (WP_008192725.1 and WP_008193854.1 and WP_008197055.1 and WP_040450972.1 and WP_040453215.1).
- L-Threonine [cytosol] + H+ [periplasm] -> H+ [cytosol] + L-Threonine [periplasm]. L-threonine efflux transport via proton antiport (periplasm), encoded by WP_008191019.1 or WP_040451024.1.

Subsystem: Transport, Inner Membrane